EMBL GEMs Fontibacillus panacisegetis DSM 28129: Starch metabolism
Organism: Fontibacillus panacisegetis DSM 28129
3 reactions and 2 genes.
The model file names no subsystems; reactions are grouped by the subsystem or pathway that their identifiers have in BiGG, VMH, KEGG or MetaCyc, so a group may be only a fragment of its pathway.

reaction | equation | compartment | EC | gene rule | PMID
AMYe: Starch hydrolysis by alpha-1,4-amylase and alpha-1,6 pullulanase | 499 H2O + Starch n=1200 repeat units (300 repeat units amylose, 900 repeat units amylopectin, corresponds to potatoe starch) -> 100 D-Glucose + 100 Maltose + 300 Maltotriose | extracellular space | - | WP_091235457.1 and WP_091235675.1 | -
AMYLe: Amylose hydrolysis by alpha-1,4-amylase | 199 H2O + Amylose (n=300 repeat units, alpha-1,4-glc) -> 100 D-Glucose + 100 Maltose | extracellular space | - | WP_091235675.1 | -
PULLe: Pullulane hydrolysis by alpha-1,6 pullulanase and ? | 399 H2O + Pullulan (n=1200 repeat units, alpha-1,4 and alph-1,6 bounds) -> 400 Maltotriose | extracellular space | - | WP_091235457.1 | -